# Cobalamin transport and metabolism - Pyrococcus yayanosii
KEGG pathway pya04980
Organism: Pyrococcus yayanosii (Prokaryotes > Archaea > Methanobacteriota > Pyrococcus)
Genes are placed on KEGG's reference pathway by orthology. The organism may not use every step.
Class: Organismal Systems > Digestive system

Interactions and regulation (reference wiring, genes placed by orthology)
Key: -> activation, -| inhibition, => induced expression, =| repressed expression, --- binding, -+- dissociation, ..> indirect effect, -/- lost interaction, ... state change.
PYCH_06730 [MMAB] -> Cob(II)alamin (binding/association)
Cobamide coenzyme --- PYCH_16980 [MMAA]

Genes
PYCH_06730: cobalamin adenosyltransferase [K00798; EC 2.5.1.17]
PYCH_16980: lysine arginine ornithine transport system kinase [K07588; EC 3.6.5.-]
